Protein biosynthesis > ribosome biogenesis > small ribosomal subunit (SSU) > SSU proteome > component eS19
Beta vulgaris subsp. vulgaris, MapMan bin assignment (MapMan store resource 534)

Identifier: 17.1.3.1.24
Parent bin: Protein biosynthesis > ribosome biogenesis > small ribosomal subunit (SSU) > SSU proteome

Genes assigned to this bin (3):
- bv5_113800_ofqd
- bv2_046380_tadx
- bv1_004310_ouaa
